EMBL GEMs Occidentia massiliensis Os18: Inorganic Ion Transport and Metabolism
Organism: Occidentia massiliensis Os18
22 reactions and 4 genes.
The model file names no subsystems; reactions are grouped by the subsystem or pathway that their identifiers have in BiGG, VMH, KEGG or MetaCyc, so a group may be only a fragment of its pathway.

1. Fe-enterobactin transport via ABC system (periplasm) (FEENTERabcpp), EC 3.6.3.34
   ATP [cytosol] + H2O [cytosol] + Fe-enterobactin [periplasm] -> ADP [cytosol] + Fe-enterobactin [cytosol] + H+ [cytosol] + Phosphate [cytosol]

2. Fe-enterobactin reduction (Fe(III)-unloading) (FEENTERR1)
   FADH2 + 2 Fe-enterobactin -> 2 Enterochelin + FAD + 2 Fe2+ + 2 H+  (cytosol)

3. Iron (Fe+2) transport out via proton antiport (periplasm) (FE2t3pp)
   Fe2+ [cytosol] + H+ [periplasm] -> H+ [cytosol] + Fe2+ [periplasm]
   Genes: WP_019230940.1

4. Iron (+2) transport in via permease (no H+) (FE2tpp)
   Fe2+ [periplasm] -> Fe2+ [cytosol]

5. Enterochelin transport (secretion periplasm) (FEENTERtex)
   Enterochelin [periplasm] + H+ [periplasm] -> H+ [cytosol] + Enterochelin [extracellular space]
   Genes: WP_019231297.1

6. Hydrogen sulfide oxidation (H2SO)
   Hydrogen sulfide + 2 O2 -> 2 H+ + Sulfate  (cytosol)

7. Potassium transport out via proton antiport (periplasm) (Kt3pp)
   Potassium [cytosol] + H+ [periplasm] -> H+ [cytosol] + Potassium [periplasm]
   Genes: WP_019230985.1

8. Magnesium (Mg+2) ABC transporter (ubtake, periplasm) (MG2uabcpp), EC 3.6.3.2
   ATP [cytosol] + H2O [cytosol] + Magnesium [periplasm] -> ADP [cytosol] + H+ [cytosol] + Magnesium [cytosol] + Phosphate [cytosol]
   Genes: WP_019230755.1

9. Manganese (Mn+2) transport out via proton antiport (periplasm) (MN2t3pp)
   Mn2+ [cytosol] + H+ [periplasm] -> H+ [cytosol] + Mn2+ [periplasm]
   Genes: WP_019230940.1

10. Sodium proton antiporter (H:NA is 1.5) (periplasm) (NAt3_1p5pp)
   2 Sodium [cytosol] + 3 H+ [periplasm] -> 3 H+ [cytosol] + 2 Sodium [periplasm]

11. Ammonia reversible transport (periplasm) (NH4tpp)
   Ammonium [periplasm] <-> Ammonium [cytosol]
   Genes: none (spontaneous)

12. Phosphate reversible transport via symport (periplasm) (PIt2rpp)
   H+ [periplasm] + Phosphate [periplasm] <-> H+ [cytosol] + Phosphate [cytosol]

13. Salmochelin S4 Fe III transport via ABC system periplasm (SALCHS4FEabcpp)
   ATP [cytosol] + H2O [cytosol] + Salmochelin-S4-Fe-III [periplasm] -> ADP [cytosol] + H+ [cytosol] + Phosphate [cytosol] + Salmochelin-S4-Fe-III [cytosol]

14. Salmochelin S4 Fe III reduction Fe III unloading (SALCHS4FER1)
   FADH2 + 2 Salmochelin-S4-Fe-III -> FAD + 2 Fe2+ + 2 H+ + 2 Salmochelin-S4  (cytosol)

15. Salmochelin S4 transport secretion periplasm (SALCHS4tex)
   H+ [periplasm] + Salmochelin-S4 [periplasm] -> H+ [cytosol] + Salmochelin-S4 [extracellular space]

16. Zinc (Zn+2) transport out via proton antiport (periplasm) (ZN2t3pp)
   Zinc [cytosol] + H+ [periplasm] -> H+ [cytosol] + Zinc [periplasm]
   Genes: WP_019230940.1

17. Cadmium (Cd+2) transport out via proton antiport (periplasm) (CD2t3pp)
   Cadmium [cytosol] + H+ [periplasm] -> H+ [cytosol] + Cadmium [periplasm]
   Genes: WP_019230940.1

18. Cadmium (+2) transport in via permease (no H+) (CD2tpp)
   Cadmium [periplasm] -> Cadmium [cytosol]

19. Cobalt II transport via ABC system periplasm I (Cobalt2abcppI)
   ATP [cytosol] + H2O [cytosol] + Co2+ [periplasm] -> ADP [cytosol] + Co2+ [cytosol] + H+ [cytosol] + Phosphate [cytosol]

20. Cobalt (Co+2) transport out via proton antiport (periplasm) (COBALT2t3pp)
   Co2+ [cytosol] + H+ [periplasm] -> H+ [cytosol] + Co2+ [periplasm]
   Genes: WP_019230940.1

21. Nickle (Ni+2) transport out via proton antiport (periplasm) (NI2t3pp)
   Nickel [cytosol] + H+ [periplasm] -> H+ [cytosol] + Nickel [periplasm]
   Genes: WP_019230940.1

22. Nickel (+2) transport in via permease (no H+) (NI2tpp)
   Nickel [periplasm] -> Nickel [cytosol]

Genes: WP_019230940.1, WP_019231297.1, WP_019230985.1, WP_019230755.1